# Fructose and mannose metabolism - Sphingomonas qomolangmaensis
KEGG pathway sqo00051
Organism: Sphingomonas qomolangmaensis (Prokaryotes > Bacteria > Alphaproteobacteria > Sphingomonas)
Derived from the reference map by orthology, which does not show that the pathway is active here.
Class: Metabolism > Carbohydrate metabolism

## GDP-Man biosynthesis, Fru-6P => GDP-Man (module M01000, complete in this genome)
1. D-Fructose 6-phosphate <=> D-Mannose 6-phosphate. D-Mannose 6-phosphate <=> D-Fructose 6-phosphate (R00772, EC 5.3.1.8). Catalysed by mannose-6-phosphate isomerase: NMP03_08830; mannose-1-phosphate guanylyltransferase / mannose-6-phosphate isomerase: NMP03_01660.
2. D-Mannose 6-phosphate <=> D-Mannose 1-phosphate (R01818, EC 5.4.2.8). Catalysed by phosphomannomutase: NMP03_10015.
3. D-Mannose 1-phosphate => GDP-mannose. GTP + D-Mannose 1-phosphate <=> Diphosphate + GDP-mannose (R00885, EC 2.7.7.13). Catalysed by mannose-1-phosphate guanylyltransferase / mannose-6-phosphate isomerase: NMP03_01660.

## GDP-6-deoxy-Tal biosynthesis, GDP-Man => GDP-6-deoxy-Tal (module M01019, complete in this genome)
1. GDP-mannose => GDP-4-dehydro-6-deoxy-D-mannose. GDP-mannose <=> GDP-4-dehydro-6-deoxy-D-mannose + H2O (R00888, EC 4.2.1.47). Catalysed by GDPmannose 4,6-dehydratase: gmd (NMP03_13455).
2. GDP-4-dehydro-6-deoxy-D-mannose => GDP-6-deoxy-D-talose. GDP-6-deoxy-D-talose + NAD+ <=> GDP-4-dehydro-6-deoxy-D-mannose + NADH + H+ (R03396, EC 1.1.1.135). Catalysed by GDP-6-deoxy-D-talose 4-dehydrogenase: NMP03_13460. Alternatively: GDP-6-deoxy-D-talose + NADP+ <=> GDP-4-dehydro-6-deoxy-D-mannose + NADPH + H+ (R03398, EC 1.1.1.135). Catalysed by GDP-6-deoxy-D-talose 4-dehydrogenase: NMP03_13460.

## Further reactions
D-Fructose => D-Fructose 6-phosphate. ATP + D-Fructose <=> ADP + D-Fructose 6-phosphate (R00760, EC 2.7.1.4). Catalysed by fructokinase: NMP03_04775.
D-Fructose 1,6-bisphosphate => D-Fructose 6-phosphate. D-Fructose 1,6-bisphosphate + H2O <=> D-Fructose 6-phosphate + Orthophosphate (R00762, EC 3.1.3.11). Catalysed by fructose-1,6-bisphosphatase I: NMP03_05600; fructose-1,6-bisphosphatase II / sedoheptulose-1,7-bisphosphatase: glpX (NMP03_09885).
D-Fructose 1,6-bisphosphate <=> D-Glyceraldehyde 3-phosphate. D-Fructose 1,6-bisphosphate <=> Glycerone phosphate + D-Glyceraldehyde 3-phosphate (R01068, EC 4.1.2.13). Catalysed by fructose-bisphosphate aldolase, class I: NMP03_03390.
D-Glyceraldehyde 3-phosphate <=> Glycerone phosphate (R01015, EC 5.3.1.1). Catalysed by triosephosphate isomerase (TIM): tpiA (NMP03_04970).
D-Fructose 1-phosphate <=> Glycerone phosphate + D-Glyceraldehyde (R02568, EC 4.1.2.13). Catalysed by fructose-bisphosphate aldolase, class I: NMP03_03390.
D-Mannose => D-Mannose 6-phosphate. Protein N(pi)-phospho-L-histidine + D-Mannose <=> Protein histidine + D-Mannose 6-phosphate (R02630, EC 2.7.1.191). Catalysed by mannose PTS system EIIA component: NMP03_04600.
alpha-D-Glucose <=> D-Fructose (R00878, EC 5.3.1.5). Catalysed by xylose isomerase: xylA (NMP03_02865).
D-Allose 6-phosphate <=> D-Allulose 6-phosphate (R09030, EC 5.3.1.6). Catalysed by ribose 5-phosphate isomerase B: rpiB (NMP03_13280).
L-Fucose => L-Fucono-1,5-lactone. L-Fucose + NAD+ <=> L-Fucono-1,5-lactone + NADH + H+ (R08926, EC 1.1.1.122). Catalysed by D-threo-aldose 1-dehydrogenase: NMP03_13040.

## Modules complete in this genome
GDP-Man biosynthesis, Fru-6P => GDP-Man (M01000)
GDP-6-deoxy-Tal biosynthesis, GDP-Man => GDP-6-deoxy-Tal (M01019)
